Aromatic Compounds Degradation, B Ketoadipate pathway in Methyloprofundus sedimenti WF1
Subsystem of EMBL GEMs Methyloprofundus sedimenti WF1, a genome-scale metabolic model of Methyloprofundus sedimenti WF1. It holds 5 reactions and 1 gene.
The model file names no subsystems; reactions are grouped by the subsystem or pathway that their identifiers have in BiGG, VMH, KEGG or MetaCyc, so a group may be only a fragment of its pathway.

1. 4 hydroxybenzoate NADPHoxygen oxidoreductase  3 hydroxylating (4HBHYOX), EC 1.14.13.33
   4-Hydroxybenzoate + H+ + Nicotinamide adenine dinucleotide phosphate - reduced + O2 => H2O + Nicotinamide adenine dinucleotide phosphate + 3,4-Dihydroxybenzoate  (cytosol)

2. Protocatechuate 3 4 dioxygenase (PCADYOX), EC 1.13.11.3
   O2 + 3,4-Dihydroxybenzoate => 2 H+ + Cis,cis-Butadiene-1,2,4-tricarboxylate  (cytosol)

3. MUCCY kt (MUCCY_kt), EC 5.5.1.2
   H+ + Cis,cis-Butadiene-1,2,4-tricarboxylate => 4-Carboxymuconolactone  (cytosol)

4. 3-oxoadipate enol-lactone hydrolase (OXOAEL), EC 3.1.1.24
   H2O + 5-Oxo-4,5-dihydrofuran-2-acetate => H+ + 3-Oxoadipate  (cytosol)
   Genes: WP_080523712.1

5. 3-oxoadipate CoA-transferase (3OADPCOAT), EC 2.8.3.6
   Succinyl-CoA + 3-Oxoadipate => 3-Oxoadipyl-CoA + Succinate  (cytosol)